MapMan bin: Cell cycle organisation > DNA replication > preinitiation > DNA topoisomerase (TOP1)
Species: Brachypodium distachyon
Database: MapMan bin assignment (PLAZA 5.0)
Identifier: 13.2.1.5
Parent bin: Cell cycle organisation > DNA replication > preinitiation

Genes assigned to this bin (2):
- LOC100822289 (DNA topoisomerase 1 beta)
- LOC100844188 (DNA topoisomerase 1 beta)
